L-cysteine biosynthesis in Fonsecaea erecta

Class: Amino-acid biosynthesis. Proteins placed by automatic annotation (unreviewed entries).

Sub-pathway: L-cysteine from L-homocysteine and L-serine
Step 1 of 2: cystathionine beta-synthase (EC 4.2.1.22). Genes: AYL99_07539 (A0A178ZF85)
  L-homocysteine + L-serine = L,L-cystathionine + H2O [RHEA:10112]
